Methane metabolism - Sulfitobacter alexandrii
KEGG pathway suam00680
Organism: Sulfitobacter alexandrii (Prokaryotes > Bacteria > Alphaproteobacteria > Sulfitobacter)
Genes are placed on KEGG's reference pathway by orthology. The organism may not use every step.
Class: Metabolism > Energy metabolism

Methane is metabolized principally by methanotrophs and methanogens in the global carbon cycle. Methanotrophs consume methane as the only source of carbon, while methanogens produce methane as a metabolic byproduct. Methylotrophs, which are microorganisms that can obtain energy for growth by oxidizing one-carbon compounds, such as methanol and methane, are situated between methanotrophs and methanogens. Methanogens can obtain energy for growth by converting a limited number of substrates to methane under anaerobic conditions. Three types of methanogenic pathways are known: CO2 to methane, methanol to methane, and acetate to methane. Methanogens use 2-mercaptoethanesulfonate (CoM; coenzyme M) as the terminal methyl carrier in methanogenesis and have four enzymes for CoM biosynthesis. Coenzyme B-Coenzyme M heterodisulfide reductase (Hdr), requiring for the final reaction steps of methanogenic pathway, is divided into two types: cytoplasmic HdrABC in most methanogens and membrane-bound HdrED in Methanosarcina species. In methanotrophs and methyltrophs methane is oxidized to form formaldehyde, which is at the diverging point for further oxidation to CO2 for energy source and assimilation for biosynthesis. There are three pathways that convert formaldehyde to C2 or C3 compounds: serine pathway, ribulose monophosphate pathway, and xylulose monophosphate pathway. The first two pathways are found in prokaryotes and the third is found in yeast. As a special case of methylotrophs, various amines can be used as carbon sources in trimethylamine metabolism.

## Formaldehyde assimilation, serine pathway (module M00346, partly present)
1. Glycine => L-Serine. 5,10-Methylenetetrahydrofolate + Glycine + H2O <=> Tetrahydrofolate + L-Serine (R00945, EC 2.1.2.1). Catalysed by glycine hydroxymethyltransferase: glyA (BOO69_04200), BOO69_12800.
2. L-Serine => Hydroxypyruvate. L-Serine + Glyoxylate <=> Hydroxypyruvate + Glycine (R00588, EC 2.6.1.45). Catalysed by alanine-glyoxylate transaminase / serine-glyoxylate transaminase / serine-pyruvate transaminase: BOO69_12570.
3. Hydroxypyruvate => D-Glycerate. Reaction R01388. No gene is listed for this step.
4. D-Glycerate => 2-Phospho-D-glycerate. Reaction R08572. No gene is listed for this step.
5. 2-Phospho-D-glycerate <=> Phosphoenolpyruvate. 2-Phospho-D-glycerate <=> Phosphoenolpyruvate + H2O (R00658, EC 4.2.1.11). Catalysed by enolase 1/2/3: BOO69_10125.
6. Phosphoenolpyruvate => Oxaloacetate. Reaction R00345. No gene is listed for this step.
7. Oxaloacetate => (S)-Malate. (S)-Malate + NAD+ <=> Oxaloacetate + NADH + H+ (R00342, EC 1.1.1.37). Catalysed by malate dehydrogenase: BOO69_13660.
8. (S)-Malate => L-Malyl-CoA. Reaction R01256. No gene is listed for this step.
9. L-Malyl-CoA => Glyoxylate. L-Malyl-CoA <=> Acetyl-CoA + Glyoxylate (R00473, EC 4.1.3.24). Catalysed by malyl-CoA/(S)-citramalyl-CoA lyase: BOO69_01375.
10. Glyoxylate => Glycine. Reaction R00588 (BOO69_12570), as in step 2 of module M00346.

## Further reactions
(2R)-3-Sulfolactate => 3-Sulfopyruvate. (2R)-3-Sulfolactate + NAD+ <=> 3-Sulfopyruvate + NADH + H+ (R07136, EC 1.1.1.37). Catalysed by malate dehydrogenase: BOO69_13660.
Glycerone phosphate <=> D-Fructose 1,6-bisphosphate. D-Fructose 1,6-bisphosphate <=> Glycerone phosphate + D-Glyceraldehyde 3-phosphate (R01068, EC 4.1.2.13). Catalysed by fructose-bisphosphate aldolase, class I: BOO69_07540.
D-Fructose 1,6-bisphosphate => D-Fructose 6-phosphate. D-Fructose 1,6-bisphosphate + H2O <=> D-Fructose 6-phosphate + Orthophosphate (R00762, EC 3.1.3.11). Catalysed by fructose-1,6-bisphosphatase II / sedoheptulose-1,7-bisphosphatase: BOO69_05750.
L-Serine => 5,10-Methylenetetrahydromethanopterin. L-Serine + 5,6,7,8-Tetrahydromethanopterin <=> 5,10-Methylenetetrahydromethanopterin + Glycine + H2O (R09099, EC 2.1.2.1). Catalysed by glycine hydroxymethyltransferase: glyA, BOO69_12800.
S-(Hydroxymethyl)glutathione => S-Formylglutathione. S-(Hydroxymethyl)glutathione + NAD+ <=> S-Formylglutathione + NADH + H+ (R06983, EC 1.1.1.284). Catalysed by S-(hydroxymethyl)glutathione dehydrogenase / alcohol dehydrogenase: BOO69_04470, BOO69_04745.
S-Formylglutathione => Formate. S-Formylglutathione + H2O <=> Formate + Glutathione (R00527, EC 3.1.2.12). Catalysed by S-formylglutathione hydrolase: BOO69_16910.
N-Methyl-L-glutamate => Formaldehyde. N-Methyl-L-glutamate + Acceptor + H2O <=> L-Glutamate + Formaldehyde + Reduced acceptor (R00609, EC 1.5.99.5). Catalysed by methylglutamate dehydrogenase subunit A: BOO69_12310; methylglutamate dehydrogenase subunit B: BOO69_12305; methylglutamate dehydrogenase subunit C: BOO69_12300.
Dimethylamine => Methylamine. Dimethylamine + H2O + Electron-transferring flavoprotein <=> Methylamine + Formaldehyde + Reduced electron-transferring flavoprotein (R01588, EC 1.5.8.1). Catalysed by dimethylamine/trimethylamine dehydrogenase: BOO69_07220.
Trimethylamine => Dimethylamine. Trimethylamine + H2O + Electron-transferring flavoprotein <=> Dimethylamine + Formaldehyde + Reduced electron-transferring flavoprotein (R02511, EC 1.5.8.2). Catalysed by dimethylamine/trimethylamine dehydrogenase: BOO69_07220.

## Compounds on the reference map, across all species
CO2; Pyruvate; Acetyl-CoA; Acetate; Oxaloacetate; Glycine; Glyoxylate; Formate; L-Serine; Formaldehyde; Phosphoenolpyruvate; L-Tyrosine; D-Fructose 6-phosphate; Tetrahydrofolate; Glycerone phosphate; D-Glyceraldehyde 3-phosphate; Methanol; 5,10-Methylenetetrahydrofolate; (S)-Malate; Hydroxypyruvate; Glycerone; 3-Phospho-D-glycerate; D-Ribulose 5-phosphate; Methylamine; Acetyl phosphate; D-Xylulose 5-phosphate; CO; D-Glycerate; 2-Oxoadipate; D-Fructose 1,6-bisphosphate; Tyramine; Dimethylamine; Trimethylamine; Sulfoacetaldehyde; 2-Phospho-D-glycerate; Methanofuran; Coenzyme F420; Formylmethanofuran; O-Phospho-L-serine; S-Formylglutathione; N-Methyl-L-glutamate; Reduced coenzyme F420; Trimethylamine N-oxide; 5,6,7,8-Tetrahydromethanopterin; 5-Formyl-5,6,7,8-tetrahydromethanopterin; Methane; 3-Phosphonooxypyruvate; Coenzyme M; 2-(Methylthio)ethanesulfonate; 5,10-Methenyltetrahydromethanopterin; L-Malyl-CoA; 5,10-Methylenetetrahydromethanopterin; 5-Methyl-5,6,7,8-tetrahydromethanopterin; Coenzyme B; 5-Amino-6-(1-D-ribitylamino)uracil; Coenzyme M 7-mercaptoheptanoylthreonine-phosphate heterodisulfide; 3-Sulfopyruvate; D-arabino-Hex-3-ulose 6-phosphate; (2R)-O-Phospho-3-sulfolactate; (2R)-3-Sulfolactate; S-(Hydroxymethyl)glutathione; (R)-(Homo)2-citrate; 2-Oxopimelate; 2-Oxosuberate; 7-Oxoheptanoic acid; 7-Mercaptoheptanoic acid; 7-Mercaptoheptanoylthreonine; (-)-threo-Iso(homo)2-citrate; (R)-(Homo)3-citrate; (-)-threo-Iso(homo)3-citrate; 5-Methyl-H4SPT; Tetrahydrosarcinapterin; Coenzyme F420-3; Coenzyme F420-1; Coenzyme F420-0; 7,8-Didemethyl-8-hydroxy-5-deazariboflavin; (2S)-Lactyl-2-diphospho-5'-guanosine; (2S)-2-Phospholactate; cis-(Homo)2-aconitate; cis-(Homo)3-aconitate; gamma-Glutamyltyramine; (5-Formylfuran-3-yl)methyl phosphate; [5-(Aminomethyl)furan-3-yl]methyl phosphate; [5-(Aminomethyl)furan-3-yl]methyl diphosphate; (4-{4-[2-(gamma-L-Glutamylamino)ethyl]phenoxymethyl}furan-2-yl)methanamine; 5-Amino-5-(4-hydroxybenzyl)-6-(D-ribitylimino)-5,6-dihydrouracil; Dehydro coenzyme F420-0; Enolpyruvoyl-2-diphospho-5'-guanosine

## Modules complete in this genome
Serine biosynthesis, glycerate-3P => serine (M00020)

## Related pathways
Glycolysis / Gluconeogenesis; Pentose phosphate pathway; Glycine, serine and threonine metabolism; Lysine biosynthesis; Glyoxylate and dicarboxylate metabolism; Riboflavin metabolism; Folate biosynthesis; Nitrogen metabolism; Sulfur metabolism
